Cell cycle organisation > DNA replication > elongation > DNA polymerase alpha complex > primase component POLA3
Hordeum vulgare, MapMan bin assignment (PLAZA 5.0)

Identifier: 13.2.3.1.3
Parent bin: Cell cycle organisation > DNA replication > elongation > DNA polymerase alpha complex

Genes assigned to this bin (1):
- Horvu_MOREX_2H01G416400
